Valine, leucine and isoleucine biosynthesis - Thermotomaculum hydrothermale
KEGG pathway thyd00290
Organism: Thermotomaculum hydrothermale (Prokaryotes > Bacteria > Acidobacteriota > Thermotomaculum)
Derived from the reference map by orthology, which does not show that the pathway is active here.
Class: Metabolism > Amino acid metabolism

## Reactions
- 3-Methyl-2-oxobutanoic acid => L-Valine. L-Valine + 2-Oxoglutarate <=> 3-Methyl-2-oxobutanoic acid + L-Glutamate (R01214, EC 2.6.1.42). Catalysed by branched-chain amino acid aminotransferase: TTHT_0385, TTHT_0799.
- (S)-3-Methyl-2-oxopentanoic acid => L-Isoleucine. L-Isoleucine + 2-Oxoglutarate <=> (S)-3-Methyl-2-oxopentanoic acid + L-Glutamate (R02199, EC 2.6.1.42). Catalysed by branched-chain amino acid aminotransferase: TTHT_0385, TTHT_0799.
- (R)-2-Methylmalate => 2-Methylmaleate. (R)-2-Methylmalate <=> 2-Methylmaleate + H2O (R03896, EC 4.2.1.35). Catalysed by 3-isopropylmalate/(R)-2-methylmalate dehydratase large subunit: TTHT_0508, TTHT_2079; 3-isopropylmalate/(R)-2-methylmalate dehydratase small subunit: TTHT_0509, TTHT_2080.
- 2-Methylmaleate => D-erythro-3-Methylmalate. 2-Methylmaleate + H2O <=> D-erythro-3-Methylmalate (R03898, EC 4.2.1.35). Catalysed by 3-isopropylmalate/(R)-2-methylmalate dehydratase large subunit: TTHT_0508, TTHT_2079; 3-isopropylmalate/(R)-2-methylmalate dehydratase small subunit: TTHT_0509, TTHT_2080.
- alpha-Isopropylmalate <=> 2-Isopropylmaleate. alpha-Isopropylmalate <=> 2-Isopropylmaleate + H2O (R03968, EC 4.2.1.33). Catalysed by 3-isopropylmalate/(R)-2-methylmalate dehydratase large subunit: TTHT_0508, TTHT_2079; 3-isopropylmalate/(R)-2-methylmalate dehydratase small subunit: TTHT_0509, TTHT_2080.
- (2R,3S)-3-Isopropylmalate <=> 2-Isopropylmaleate. (2R,3S)-3-Isopropylmalate <=> 2-Isopropylmaleate + H2O (R04001, EC 4.2.1.33). Catalysed by 3-isopropylmalate/(R)-2-methylmalate dehydratase large subunit: TTHT_0508, TTHT_2079; 3-isopropylmalate/(R)-2-methylmalate dehydratase small subunit: TTHT_0509, TTHT_2080.
- L-Leucine <=> 4-Methyl-2-oxopentanoate. L-Leucine + 2-Oxoglutarate <=> 4-Methyl-2-oxopentanoate + L-Glutamate (R01090, EC 2.6.1.42). Catalysed by branched-chain amino acid aminotransferase: TTHT_0385, TTHT_0799.
